Cobalamine/B12 biosynthesis in Gryllotalpicola protaetiae 2DFW10M-5

Genome GCF_003627055.1 (Actinomycetota); 1 of 24 orthologous groups present.

- SirB, Sirohydrochlorin ferrochelatase (COG2138; EC 4.99.1.3): D7I44_RS00390 (WP_120787669.1, 243 aa)
Not found in this genome: CysG (COG0007), CobF (COG2243), CobJ (COG1010), CobM (COG2875), CobK (COG2099), CobL (COG2241), CobL (COG2242), CobH (COG2082), CobB (COG1797), CobN (COG1429), CobT2 (COG4547), BtuR (COG2109), PduO (COG2096), CobQ (COG1492), CbiB (COG1270), CobY (COG2266), CobU (COG2087), CobS (COG0368), CbiK (COG4822), CbiG (COG2073), CbiD (COG1903), CobT (COG2038), CbiZ (COG1865)
